Cell junction organization

Organism: Sus scrofa
Source: Reactome R-SSC-446728; GO: cell junction assembly (GO:0034329)

Inferred computationally, by protein orthology, from the curated human pathway; names of forms and residue numbers follow that pathway's proteins.

Part of: Cell-Cell communication
Contains the pathways:
- Type I hemidesmosome assembly
- Cell-cell junction organization
- Cell-extracellular matrix interactions

Genes (sub-pathways included) (189): 6881, A0A286ZS34, A0A5G2QPJ4, A0A8D0Z2X8, A0A8W4FCQ5, ACTN1, ADAM19, ADAM33, ADRM1, AFDN, AMOT, ANGPTL4, ARHGAP32, ARHGEF6, BANP, BIRC2, CADM2, CADM3, CANX, CBLL1, CD151, CDC42, CDH10, CDH11, CDH12, CDH13, CDH15, CDH17, CDH18, CDH2, CDH24, CDH3, CDH4, CDH5, CDH6, CDH7, CDH8, CDH9, CIEA, COL17A1, CSNK2A1, CSNK2A2, CTBP1, CTBP2, CTNNA1, CTNNB1, CTNND1, DAD1, DDOST, DNM2, DNTTIP1, DOCK1, DRIPL, DST, EED, ELMO1, EPS15, EZH2, F11R, FARP2, FBLIM1, FERMT2, FLNA, FLNC, FURIN, FYN, GANAB, H2AB2, H2AC14, H2AC18, H2AC20, H2AC6, H2AC8, H2AJ, H2AX, H2AZ2, H2BC11, H2BC12, H2BC21, H2BC26, H2BC5, H2BC8, H3-3A, H3C14, H3C4, H4C11, HACE1, HDAC1, HDAC2, HOXC8, I3L5Z1, IL6, IL6R, IL6ST, ILF3, ILK, ITGA6, ITGB1, ITGB4, JAK1, JAK2, JUP, KDM1A, KMT5A, LAMA3, LOC100155267, LY6G5B, MDM2, MEGF11, MOGS, MTBP, NECTIN1, NECTIN2, NECTIN3, NECTIN4, NFKB1, OSTC, PARD3, PARD6A, PARD6B, PARD6G, PARVA, PARVB, PCSK6, PCSK7, PIP5K1C, PLEC, POMT1, POMT2, PRKCI, PRKCSH, PSMA3, PSMA6, PSMA7, PSMB1, PSMB2, PSMB3, PSMB7, PSMC1, PSMC2, PSMC3, PSMC4, PSMC6, PSMD1, PSMD11, PSMD12, PSMD13, PSMD14, PSMD2, PSMD3, PSMD6, PSMD7, PSMD8, PVR, PXN, Q1HDU1, RAC1, RACK1, RBBP7, RELA, RNF19B, RPN1, RPN2, RPS27A, SDK1, SEC11A, SMARCA4, SPCS1, SPCS2, SPCS3, SRC, STAT3, STT3A, SUZ12, TESK1, TIAM1, TLE1, TMEM258, TRAF7, TWIST1, TYK2, UBA52, UBC, VASP, VAV2, VCL, XIAP, ZEB1, ZMYM2